L-asparagine biosynthesis in Lottia gigantea

Class: Amino-acid biosynthesis. Proteins placed by automatic annotation (unreviewed entries).

Sub-pathway: L-asparagine from L-aspartate (L-Gln route)
Step 1 of 1: asparagine synthase (glutamine-hydrolyzing) (EC 6.3.5.4). Genes: LOTGIDRAFT_201958 (V4ASQ3)
  L-aspartate + L-glutamine + ATP + H2O = L-asparagine + L-glutamate + AMP + diphosphate + H(+) [RHEA:12228]
